Oxidoreductases: acting on the aldehyde or oxo group of donors (EC 1.2) in the metabolic network bigg_STM_v1_0 of Salmonella typhimurium (strain LT2 / SGSC1412 / ATCC 700720)

- Glycolaldehyde dehydrogenase (GCALDD): NAD(+) + glycolaldehyde + H2O => NADH + 2 H(+) + glycolate [cytoplasm]. EC 1.2.1.3, 1.2.1.21, 1.2.1.19, 1.2.1.5
- 1-pyrroline-5-carboxylate dehydrogenase (P5CD): (S)-1-pyrroline-5-carboxylate + NAD(+) + 2 H2O => NADH + H(+) + L-glutamate [cytoplasm]. Genes: putA. EC 1.2.1.88
- Succinylglutamic semialdehyde dehydrogenase (SGSAD): NAD(+) + N-succinyl-L-glutamate 5-semialdehyde + H2O => NADH + N-succinyl-L-glutamate + 2 H(+) [cytoplasm]. Genes: astD. EC 1.2.1.71
- Succinate-semialdehyde dehydrogenase (NAD) (SSALx): NAD(+) + succinate semialdehyde + H2O => NADH + 2 H(+) + succinate [cytoplasm]. EC 1.2.1.24, 1.2.1.16, 1.2.1.79
- Succinate-semialdehyde dehydrogenase (NADP) (SSALy): NADP(+) + succinate semialdehyde + H2O => NADPH + 2 H(+) + succinate [cytoplasm]. Genes: gabD. EC 1.2.1.16
- Glutamyl-tRNA reductase (GLUTRR): NADPH + L-Glutamyl-tRNA(Glu) => NADP(+) + (S)-4-amino-5-oxopentanoate + a tRNAglu [cytoplasm]. Genes: hemA. EC 1.2.1.70
- Pyruvate flavodoxin oxidoreductase (PFOR): CoA + pyruvate + Flavodoxin (oxidized) - obsolete => acetyl-CoA + CO2 + Flavodoxin (reduced) - obsolete [cytoplasm]. Genes: (fldA and nifJ) or (fldB and nifJ). EC 1.2.7.1
- 4 carboxy 2 hydroxymuconate 6 semialdehyde dehydrogenase (CMCMSAD): NAD(+) + 2-Hydroxy-5-carboxymethylmuconate-Semialdehyde + H2O => NADH + 5-Carboxymethyl-2-hydroxymuconate [cytoplasm]. Genes: hpaE. EC 1.2.1.60
- Methylmalonate-semialdehyde dehydrogenase (propanol) (MMSAD2): propanoyl-CoA + NADH + H(+) <=> CoA + NAD(+) + propanal [cytoplasm]. Genes: pduP. EC 1.2.1.87
- Methylmalonate-semialdehyde dehydrogenase (malonic semialdehyde) (MMSAD3): CoA + NAD(+) + 3-oxopropanoate => acetyl-CoA + NADH + CO2 [cytoplasm]. Genes: STM4421. EC 1.2.1.27
- Acetaldehyde dehydrogenase (acetylating) (ACALD): acetyl-CoA + NADH + H(+) <=> CoA + NAD(+) + acetaldehyde [cytoplasm]. Genes: eutE or adhE. EC 1.2.1.10
- 2-Oxogluterate dehydrogenase (AKGDH): CoA + NAD(+) + 2-oxoglutarate => succinyl-CoA + NADH + CO2 [cytoplasm]. Genes: sucB and sucA and lpdA. EC 1.2.4.2, 1.8.1.4, 2.3.1.61
- Pyruvate oxidase (POX): ubiquinone-8 + pyruvate + H2O => ubiquinol-8 + CO2 + acetate [cytoplasm]. Genes: poxB. EC 1.2.5.1
- Glyceraldehyde-3-phosphate dehydrogenase (GAPD): (2R)-3-phospho-glyceroyl phosphate + NADH + 3 H(+) <=> NAD(+) + glyceraldehyde 3-phosphate + phosphate [cytoplasm]. Genes: gapA. EC 1.2.1.12
- Aminobutyraldehyde dehydrogenase (ABUTD): NAD(+) + 4-aminobutanal + H2O => NADH + 4-aminobutanoate + 2 H(+) [cytoplasm]. Genes: ydcW. EC 1.2.1.19
- N-acetyl-g-glutamyl-phosphate reductase (AGPR): N-acetyl-L-glutamate 5-semialdehyde + NADP(+) + phosphate <=> NADPH + N-acetyl-L-glutamyl 5-phosphate + H(+) [cytoplasm]. Genes: argC. EC 1.2.1.38
- Aldehyde dehydrogenase (acetaldehyde, NADP) (ALDD2y): NADP(+) + acetaldehyde + H2O => NADPH + 2 H(+) + acetate [cytoplasm]. Genes: aldB. EC 1.2.1.4, 1.2.1.19, 1.2.1.3, 1.2.1.5
- Aldehyde dehydrogenase (propanal, NADP) (ALDD3y): NADP(+) + propanal + H2O => propanoate + NADPH + 2 H(+) [cytoplasm]. Genes: aldB. EC 1.2.1.4
- Aspartate-semialdehyde dehydrogenase (ASAD): 4-phospho-L-aspartate + NADPH + H(+) <=> NADP(+) + L-aspartate 4-semialdehyde + phosphate [cytoplasm]. Genes: asd. EC 1.2.1.11
- Erythrose 4-phosphate dehydrogenase (E4PD): NAD(+) + D-erythrose 4-phosphate + H2O => NADH + 4-phospho-D-erythronate + 2 H(+) [cytoplasm]. Genes: epd. EC 1.2.1.72
- Glutamate-5-semialdehyde dehydrogenase (G5SD): L-glutamyl 5-phosphate + NADPH + H(+) => L-glutamate 5-semialdehyde + NADP(+) + phosphate [cytoplasm]. Genes: proA. EC 1.2.1.41
